Pathway: Biosynthesis of unsaturated fatty acids - Tachyglossus aculeatus (Australian echidna)
KEGG pathway tacu01040
Organism: Tachyglossus aculeatus (Australian echidna) (Eukaryotes > Animals > Mammals > Monotremata)
Genes are placed on KEGG's reference pathway by orthology. The organism may not use every step.
Only part of this genome's gene assignments is listed here.
Class: Metabolism > Lipid metabolism

## beta-Oxidation, peroxisome, VLCFA (module M00861, complete in this genome)
Step 1: (6Z,9Z,12Z,15Z,18Z,21Z)-Tetracosahexaenoyl-CoA => (2E,6Z,9Z,12Z,15Z,18Z,21Z)-Tetracosaheptaenoyl-CoA. (6Z,9Z,12Z,15Z,18Z,21Z)-Tetracosahexaenoyl-CoA + Oxygen <=> (2E,6Z,9Z,12Z,15Z,18Z,21Z)-Tetracosaheptaenoyl-CoA + Hydrogen peroxide (R07934, EC 1.3.3.6). Catalysed by acyl-CoA oxidase: ACOX1 (119922073), ACOX3 (119927255).
Step 2: (2E,6Z,9Z,12Z,15Z,18Z,21Z)-Tetracosaheptaenoyl-CoA => (3R,6Z,9Z,12Z,15Z,18Z,21Z)-3-Hydroxytetracosahexaenoyl-CoA. (3R,6Z,9Z,12Z,15Z,18Z,21Z)-3-Hydroxytetracosahexaenoyl-CoA <=> (2E,6Z,9Z,12Z,15Z,18Z,21Z)-Tetracosaheptaenoyl-CoA + H2O (R07935, EC 4.2.1.119). Catalysed by (3R)-3-hydroxyacyl-CoA dehydrogenase / 3a,7a,12a-trihydroxy-5b-cholest-24-enoyl-CoA hydratase / enoyl-CoA hydratase 2: HSD17B4 (119947831).
Step 3: (3R,6Z,9Z,12Z,15Z,18Z,21Z)-3-Hydroxytetracosahexaenoyl-CoA => (6Z,9Z,12Z,15Z,18Z,21Z)-3-Oxotetracosahexaenoyl-CoA. (3R,6Z,9Z,12Z,15Z,18Z,21Z)-3-Hydroxytetracosahexaenoyl-CoA + NAD+ <=> (6Z,9Z,12Z,15Z,18Z,21Z)-3-Oxotetracosahexaenoyl-CoA + NADH + H+ (R07936, EC 1.1.1.-). Catalysed by (3R)-3-hydroxyacyl-CoA dehydrogenase / 3a,7a,12a-trihydroxy-5b-cholest-24-enoyl-CoA hydratase / enoyl-CoA hydratase 2: HSD17B4.
Step 4: (6Z,9Z,12Z,15Z,18Z,21Z)-3-Oxotetracosahexaenoyl-CoA => (4Z,7Z,10Z,13Z,16Z,19Z)-Docosahexaenoyl-CoA. (4Z,7Z,10Z,13Z,16Z,19Z)-Docosahexaenoyl-CoA + Acetyl-CoA <=> CoA + (6Z,9Z,12Z,15Z,18Z,21Z)-3-Oxotetracosahexaenoyl-CoA (R07937, EC 2.3.1.16, 2.3.1.176). Catalysed by acetyl-CoA acyltransferase 1: ACAA1 (119936111); sterol carrier protein 2: SCP2 (119945071).
Step 5: New starting compound: (6Z,9Z,12Z,15Z,18Z)-Tetracosapentaenoyl-CoA => (2E,6Z,9Z,12Z,15Z,18Z)-Tetracosahexaenoyl-CoA. (6Z,9Z,12Z,15Z,18Z)-Tetracosapentaenoyl-CoA + Oxygen <=> (2E,6Z,9Z,12Z,15Z,18Z)-Tetracosahexaenoyl-CoA + Hydrogen peroxide (R07950, EC 1.3.3.6). Catalysed by acyl-CoA oxidase: ACOX1, ACOX3.
Step 6: (2E,6Z,9Z,12Z,15Z,18Z)-Tetracosahexaenoyl-CoA => (3R,6Z,9Z,12Z,15Z,18Z)-3-Hydroxytetracosapentaenoyl-CoA. (3R,6Z,9Z,12Z,15Z,18Z)-3-Hydroxytetracosapentaenoyl-CoA <=> (2E,6Z,9Z,12Z,15Z,18Z)-Tetracosahexaenoyl-CoA + H2O (R07951, EC 4.2.1.119). Catalysed by (3R)-3-hydroxyacyl-CoA dehydrogenase / 3a,7a,12a-trihydroxy-5b-cholest-24-enoyl-CoA hydratase / enoyl-CoA hydratase 2: HSD17B4.
Step 7: (3R,6Z,9Z,12Z,15Z,18Z)-3-Hydroxytetracosapentaenoyl-CoA => (6Z,9Z,12Z,15Z,18Z)-3-Oxotetracosapentaenoyl-CoA. (3R,6Z,9Z,12Z,15Z,18Z)-3-Hydroxytetracosapentaenoyl-CoA + NAD+ <=> (6Z,9Z,12Z,15Z,18Z)-3-Oxotetracosapentaenoyl-CoA + NADH + H+ (R07952, EC 1.1.1.-). Catalysed by (3R)-3-hydroxyacyl-CoA dehydrogenase / 3a,7a,12a-trihydroxy-5b-cholest-24-enoyl-CoA hydratase / enoyl-CoA hydratase 2: HSD17B4.
Step 8: (6Z,9Z,12Z,15Z,18Z)-3-Oxotetracosapentaenoyl-CoA => (4Z,7Z,10Z,13Z,16Z)-Docosapentaenoyl-CoA. (4Z,7Z,10Z,13Z,16Z)-Docosapentaenoyl-CoA + Acetyl-CoA <=> CoA + (6Z,9Z,12Z,15Z,18Z)-3-Oxotetracosapentaenoyl-CoA (R07953, EC 2.3.1.16, 2.3.1.176). Catalysed by acetyl-CoA acyltransferase 1: ACAA1; sterol carrier protein 2: SCP2.

## Further reactions
* (4Z,7Z,10Z,13Z,16Z,19Z)-Docosahexaenoyl-CoA => (4Z,7Z,10Z,13Z,16Z,19Z)-Docosahexaenoic acid. (4Z,7Z,10Z,13Z,16Z,19Z)-Docosahexaenoyl-CoA + H2O <=> CoA + (4Z,7Z,10Z,13Z,16Z,19Z)-Docosahexaenoic acid (R08180, EC 3.1.2.2). Catalysed by acyl-coenzyme A thioesterase 1/2/4: 119944627.
* Palmitoyl-CoA => Hexadecanoic acid. Palmitoyl-CoA + H2O <=> CoA + Hexadecanoic acid (R01274, EC 3.1.2.2). Catalysed by acyl-coenzyme A thioesterase 1/2/4: 119944627; acyl-coenzyme A thioesterase 7: ACOT7 (119928304).
* Palmitoyl-CoA => 3-Oxostearoyl-CoA + CO2 + CoA. Malonyl-CoA + Palmitoyl-CoA <=> 3-Oxostearoyl-CoA + CoA + CO2 (R07758, EC 2.3.1.199). Catalysed by elongation of very long chain fatty acids protein 6: ELOVL6 (119935790).
* 3-Oxostearoyl-CoA + NADPH + H+ => NADP+ + 3-Hydroxyoctadecanoyl-CoA. 3-Oxostearoyl-CoA + NADPH + H+ <=> 3-Hydroxyoctadecanoyl-CoA + NADP+ (R07759, EC 1.1.1.330). Catalysed by 17beta-estradiol 17-dehydrogenase / very-long-chain 3-oxoacyl-CoA reductase: HSD17B12 (119943485).
* 3-Hydroxyoctadecanoyl-CoA => (2E)-Octadecenoyl-CoA. 3-Hydroxyoctadecanoyl-CoA <=> (2E)-Octadecenoyl-CoA + H2O (R07760, EC 4.2.1.134). Catalysed by very-long-chain (3R)-3-hydroxyacyl-CoA dehydratase: HACD2 (119928748), HACD1 (119936220), HACD3 (119945777), HACD4 (119949098).
* NADPH + H+ + (2E)-Octadecenoyl-CoA => Stearoyl-CoA. (2E)-Octadecenoyl-CoA + NADPH + H+ <=> Stearoyl-CoA + NADP+ (R07761, EC 1.3.1.93). Catalysed by very-long-chain enoyl-CoA reductase: 119926671, TECR (119950169).
* Stearoyl-CoA => Oleoyl-CoA. Stearoyl-CoA + 2 Ferrocytochrome b5 + Oxygen + 2 H+ <=> Oleoyl-CoA + 2 Ferricytochrome b5 + 2 H2O (R02222, EC 1.14.19.1). Catalysed by stearoyl-CoA desaturase (Delta-9 desaturase): SCD (119938032).
* Oleoyl-CoA => (9Z)-Octadecenoic acid. Oleoyl-CoA + H2O <=> CoA + (9Z)-Octadecenoic acid (R08176, EC 3.1.2.2). Catalysed by acyl-coenzyme A thioesterase 1/2/4: 119944627; acyl-coenzyme A thioesterase 7: ACOT7.
* Linoleoyl-CoA => gamma-Linolenoyl-CoA. Linoleoyl-CoA + 2 Ferrocytochrome b5 + Oxygen + 2 H+ <=> gamma-Linolenoyl-CoA + 2 Ferricytochrome b5 + 2 H2O (R03814, EC 1.14.19.3). Catalysed by acyl-CoA 6-desaturase (Delta-6 desaturase): FADS2 (119943637).
* gamma-Linolenoyl-CoA => (6Z,9Z,12Z)-Octadecatrienoic acid. gamma-Linolenoyl-CoA + H2O <=> CoA + (6Z,9Z,12Z)-Octadecatrienoic acid (R08181, EC 3.1.2.2). Catalysed by acyl-coenzyme A thioesterase 1/2/4: 119944627; acyl-coenzyme A thioesterase 7: ACOT7.
* Linoleoyl-CoA => Linoleate. Linoleoyl-CoA + H2O <=> CoA + Linoleate (R08177, EC 3.1.2.2). Catalysed by acyl-coenzyme A thioesterase 1/2/4: 119944627; acyl-coenzyme A thioesterase 7: ACOT7.
* (9Z,12Z,15Z)-Octadecatrienoyl-CoA => (6Z,9Z,12Z,15Z)-Octadecatetraenoyl-CoA. (9Z,12Z,15Z)-Octadecatrienoyl-CoA + 2 Ferrocytochrome b5 + Oxygen + 2 H+ <=> (6Z,9Z,12Z,15Z)-Octadecatetraenoyl-CoA + 2 Ferricytochrome b5 + 2 H2O (R07933, EC 1.14.19.3). Catalysed by acyl-CoA 6-desaturase (Delta-6 desaturase): FADS2.
* (9Z,12Z,15Z)-Octadecatrienoyl-CoA => (9Z,12Z,15Z)-Octadecatrienoic acid. (9Z,12Z,15Z)-Octadecatrienoyl-CoA + H2O <=> CoA + (9Z,12Z,15Z)-Octadecatrienoic acid (R08178, EC 3.1.2.2). Catalysed by acyl-coenzyme A thioesterase 1/2/4: 119944627; acyl-coenzyme A thioesterase 7: ACOT7.
* Oleoyl-CoA => (6Z,9Z)-Octadecadienoyl-CoA. Oleoyl-CoA + 2 Ferrocytochrome b5 + Oxygen + 2 H+ <=> (6Z,9Z)-Octadecadienoyl-CoA + 2 Ferricytochrome b5 + 2 H2O (R12167, EC 1.14.19.3). Catalysed by acyl-CoA 6-desaturase (Delta-6 desaturase): FADS2.
* Stearoyl-CoA => Octadecanoic acid. Stearoyl-CoA + H2O <=> CoA + Octadecanoic acid (R08174, EC 3.1.2.2). Catalysed by acyl-coenzyme A thioesterase 1/2/4: 119944627; acyl-coenzyme A thioesterase 7: ACOT7.
* Eicosanoyl-CoA => Icosanoic acid. Eicosanoyl-CoA + H2O <=> CoA + Icosanoic acid (R08175, EC 3.1.2.2). Catalysed by acyl-coenzyme A thioesterase 1/2/4: 119944627.
* (9Z,12Z,15Z,18Z,21Z)-Tetracosapentaenoyl-CoA => (6Z,9Z,12Z,15Z,18Z,21Z)-Tetracosahexaenoyl-CoA. (9Z,12Z,15Z,18Z,21Z)-Tetracosapentaenoyl-CoA + 2 Ferrocytochrome b5 + Oxygen + 2 H+ <=> (6Z,9Z,12Z,15Z,18Z,21Z)-Tetracosahexaenoyl-CoA + 2 Ferricytochrome b5 + 2 H2O (R11110, EC 1.14.19.3). Catalysed by acyl-CoA 6-desaturase (Delta-6 desaturase): FADS2.
* (9Z,12Z,15Z,18Z)-Tetracosatetraenoyl-CoA => (6Z,9Z,12Z,15Z,18Z)-Tetracosapentaenoyl-CoA. (9Z,12Z,15Z,18Z)-Tetracosatetraenoyl-CoA + 2 Ferrocytochrome b5 + Oxygen + 2 H+ <=> (6Z,9Z,12Z,15Z,18Z)-Tetracosapentaenoyl-CoA + 2 Ferricytochrome b5 + 2 H2O (R11111, EC 1.14.19.3). Catalysed by acyl-CoA 6-desaturase (Delta-6 desaturase): FADS2.
* Icosenoyl-CoA => (8Z,11Z)-Icosadienoyl-CoA. Icosenoyl-CoA + 2 Ferrocytochrome b5 + Oxygen + 2 H+ <=> (8Z,11Z)-Icosadienoyl-CoA + 2 Ferricytochrome b5 + 2 H2O (R12168, EC 1.14.19.3). Catalysed by acyl-CoA 6-desaturase (Delta-6 desaturase): FADS2.
* (8Z,11Z)-Icosadienoyl-CoA => (5Z,8Z,11Z)-Icosatrienoyl-CoA. (8Z,11Z)-Icosadienoyl-CoA + 2 Ferrocytochrome b5 + Oxygen + 2 H+ <=> (5Z,8Z,11Z)-Icosatrienoyl-CoA + 2 Ferricytochrome b5 + 2 H2O (R12169, EC 1.14.19.44). Catalysed by acyl-CoA (8-3)-desaturase (Delta-5 desaturase): FADS1 (119943638).
* (11Z,14Z,17Z)-Icosatrienoyl-CoA => (8Z,11Z,14Z,17Z)-Icosatetraenoyl-CoA. (11Z,14Z,17Z)-Icosatrienoyl-CoA + 2 Ferrocytochrome b5 + Oxygen + 2 H+ <=> (8Z,11Z,14Z,17Z)-Icosatetraenoyl-CoA + 2 Ferricytochrome b5 + 2 H2O (R12170, EC 1.14.19.3). Catalysed by acyl-CoA 6-desaturase (Delta-6 desaturase): FADS2.
* (8Z,11Z,14Z,17Z)-Icosatetraenoyl-CoA => (5Z,8Z,11Z,14Z,17Z)-Icosapentaenoyl-CoA. (8Z,11Z,14Z,17Z)-Icosatetraenoyl-CoA + 2 Ferrocytochrome b5 + Oxygen + 2 H+ <=> (5Z,8Z,11Z,14Z,17Z)-Icosapentaenoyl-CoA + 2 Ferricytochrome b5 + 2 H2O (R11060, EC 1.14.19.44). Catalysed by acyl-CoA (8-3)-desaturase (Delta-5 desaturase): FADS1.
* (5Z,8Z,11Z,14Z,17Z)-Icosapentaenoyl-CoA => (5Z,8Z,11Z,14Z,17Z)-Icosapentaenoic acid. (5Z,8Z,11Z,14Z,17Z)-Icosapentaenoyl-CoA + H2O <=> CoA + (5Z,8Z,11Z,14Z,17Z)-Icosapentaenoic acid (R08179, EC 3.1.2.2). Catalysed by acyl-coenzyme A thioesterase 1/2/4: 119944627.
* (11Z,14Z)-Icosadienoyl-CoA => 8,11,14-Eicosatrienoyl-CoA. (11Z,14Z)-Icosadienoyl-CoA + 2 Ferrocytochrome b5 + Oxygen + 2 H+ <=> 8,11,14-Eicosatrienoyl-CoA + 2 Ferricytochrome b5 + 2 H2O (R12171, EC 1.14.19.3). Catalysed by acyl-CoA 6-desaturase (Delta-6 desaturase): FADS2.
* 8,11,14-Eicosatrienoyl-CoA => Dihomo-gamma-linolenate. 8,11,14-Eicosatrienoyl-CoA + H2O <=> CoA + Dihomo-gamma-linolenate (R08182, EC 3.1.2.2). Catalysed by acyl-coenzyme A thioesterase 1/2/4: 119944627.
* 8,11,14-Eicosatrienoyl-CoA => Arachidonyl-CoA. 8,11,14-Eicosatrienoyl-CoA + 2 Ferrocytochrome b5 + Oxygen + 2 H+ <=> Arachidonyl-CoA + 2 Ferricytochrome b5 + 2 H2O (R11059, EC 1.14.19.44). Catalysed by acyl-CoA (8-3)-desaturase (Delta-5 desaturase): FADS1.
* Arachidonyl-CoA => Arachidonate. Arachidonyl-CoA + H2O <=> CoA + Arachidonate (R08183, EC 3.1.2.2). Catalysed by acyl-coenzyme A thioesterase 1/2/4: 119944627.
* Palmitoyl-CoA => Sapienoyl-CoA. Palmitoyl-CoA + 2 Ferrocytochrome b5 + Oxygen + 2 H+ <=> Sapienoyl-CoA + 2 Ferricytochrome b5 + 2 H2O (R12172, EC 1.14.19.3). Catalysed by acyl-CoA 6-desaturase (Delta-6 desaturase): FADS2.
* Palmitoyl-CoA => Palmitoleoyl-CoA. Palmitoyl-CoA + 2 Ferrocytochrome b5 + Oxygen + 2 H+ <=> Palmitoleoyl-CoA + 2 Ferricytochrome b5 + 2 H2O (R12173, EC 1.14.19.1). Catalysed by stearoyl-CoA desaturase (Delta-9 desaturase): SCD.

## Other genes on the map
* BAAT (119948024): bile acid-CoA:amino acid N-acyltransferase [K00659; EC 2.3.1.65, 3.1.2.27, 3.1.2.2]
* ELOVL2 (119949645): elongation of very long chain fatty acids protein 2 [K10205; EC 2.3.1.199]
* ELOVL5 (119937526): elongation of very long chain fatty acids protein 5 [K10244; EC 2.3.1.199]
* ELOVL1 (119945178): elongation of very long chain fatty acids protein 1 [K10247; EC 2.3.1.199]
* ELOVL3 (119938327): elongation of very long chain fatty acids protein 3 [K10248; EC 2.3.1.199]
* ELOVL4 (119940960): elongation of very long chain fatty acids protein 4 [K10249; EC 2.3.1.199]
* ELOVL7 (119944724): elongation of very long chain fatty acids protein 7 [K10250; EC 2.3.1.199]

## Modules complete in this genome
* Fatty acid elongation in endoplasmic reticulum (M00415)
* beta-Oxidation, peroxisome, VLCFA (M00861)
